Carbohydrate-active enzymes of one genome, by CAZy family (locus or protein name [GenBank protein]).
Glycoside Hydrolases (GH) in 76 proteins; GlycosylTransferases (GT) in 43 proteins; Polysaccharide Lyases (PL) in 3 proteins; Carbohydrate Esterases (CE) in 7 proteins; Carbohydrate-Binding Modules (CBM) in 13 proteins

GH2 (2): PXO_01640 [ACD59754.1]; PXO_04316 [AGS47849.1]
GH3 (6): PXO_03856 [ACD57018.1]; PXO_01638 [ACD59755.1]; PXO_04104 [ACD57382.1]; PXO_01728 [ACD59668.1]; PXO_00680 [ACD58811.1]; PXO_00676 [ACD58816.1]
GH5 (3): PXO_03301 [ACD61512.1]; PXO_03299 [ACD61514.1]; PXO_03298 [ACD61515.1]
GH5+CBM2 (1): PXO_04151 [ACD57500.1]
GH5+CBM63 (1): PXO_04177 [ACD57470.1]
GH6 (1): PXO_04176 (CbsA) [ACD57472.1]
GH10 (3): PXO_03861 [ACD57013.1]; PXO_03863 (fragment) [ACD57011.1]; PXO_03864 (short fragment) [ACD57010.1]
GH12 (2): PXO_02431 [ACD60719.1]; PXO_02432 (probable fragment) [ACD60720.1]
GH13 (5): PXO_02416 [ACD60704.1]; PXO_03667 [ACD56860.1]; PXO_03374 (partial) [ACD56779.1]; PXO_03372 [ACD56781.1]; PXO_03668 [ACD56859.1]
GH15 (2): PXO_04868 [ACD58144.1]; PXO_02887 [ACD61328.1]
GH18 (1): PXO_01642 [ACD59752.1]
GH19 (2): PXO_01355 [ACD60024.1]; PXO_02039 [ACD60338.1]
GH20 (1): PXO_01641 [ACD59753.1]
GH23 (2): PXO_00442 [ACD58523.1]; PXO_02649 [ACD61017.1]
GH23+CBM50 (2): PXO_01256 [ACD60125.1]; PXO_02472 [ACD60762.1]
GH28 (2): PXO_00376 [ACD58592.1]; PXO_04250 (fragment) [ACD57558.1]
GH29 (2): PXO_01697 (fragment) [ACD59700.1]; PXO_01643 [ACD59751.1]
GH30 (1): PXO_04558 [ACD57852.1]
GH31 (1): PXO_00115 [ACD58353.1]
GH33 (1): PXO_01621 [ACD59770.1]
GH35 (1): PXO_01626 [ACD59766.1]
GH37 (1): PXO_04165 [ACD57483.1]
GH43 (3): PXO_03869 [ACD57006.1]; PXO_03261 [ACD61555.1]; PXO_01459 [ACD59926.1]
GH43+CBM91 (1): PXO_03855 [ACD57019.1]
GH51 (1): α-L-arabinofuranosidase (XoAF; PXO_02260) [ACD60479.1]
GH53 (2): PXO_03928 (fragment) [ACD57205.1]; PXO_03929 (short fragment) [ACD57206.1]
GH67 (1): PXO_03852 [ACD57022.1]
GH73 (2): PXO_01004 (FlgJ) [ACD59158.1]; PXO_06162 (FlgJ) [ACD59350.1]
GH77 (1): PXO_03373 [ACD56780.1]
GH84 (1): PXO_03654 [ACD56872.1]
GH92 (1): PXO_01627 [AGS47851.1]
GH94 (1): PXO_02749 [ACD61465.1]
GH95 (1): PXO_00113 (fragment) [ACD58355.1]
GH98+CBM35 (1): PXO_04681 (fragment) [ACD57738.1]
GH103 (2): PXO_03307 [ACD61506.1]; PXO_04282 [ACD57559.1]
GH104 (1): PXO_00141 + PXO_00139 [ACD58328.1]
GH115 (1): PXO_02750 [ACD61464.1]
GH121 (1): PXO_01458 [ACD59927.1]
GH125 (1): PXO_01628 [ACD59765.1]
GH144 (1): PXO_00879 [ACD59051.1]
GH146 (1): PXO_01470 [ACD59920.1]
GH186 (1): PXO_03624 [ACD56900.1]
GHnc (3): PXO_03391 (fragment) [ACD56759.1]; PXO_02713 [ACD60953.1]; PXO_04283 [ACD57560.1]
GT1 (1): PXO_01170 (fragment) [ACD59520.1]
GT2 (10): PXO_01670 [ACD59726.1]; PXO_02881 [ACD61334.1]; PXO_02925 [ACD61289.1]; PXO_04326 (PgaC) [ACD57602.1]; PXO_03040 [ACD61177.1]; PXO_04060 [ACD57335.1]; PXO_04141 [ACD57511.1]; PXO_00201 [ACD58267.1]; PXO_02692 [ACD60974.1]; PXO_05411 [ACD61055.1]
GT2+GT2 (2): PXO_00983 (probable fragment) [ACD59179.1]; PXO_06183 (probable fragment) [ACD59371.1]
GT2+GTnc (1): PXO_01594 [ACD59796.1]
GT4 (6): PXO_02497 [ACD60786.1]; PXO_01398 (GumH) [ACD59981.1]; PXO_02625 [ACD60908.1]; PXO_00195 [ACD58273.1]; PXO_00194 [ACD58274.1]; PXO_03161 [ACD61057.1]
GT5 (1): PXO_03376 [ACD56777.1]
GT9 (1): PXO_02452 [ACD60741.1]
GT19 (1): PXO_01116 (fragment) [ACD59573.1]
GT20 (1): PXO_04869 (OtsA) [ACD58143.1]
GT25 (1): PXO_04234 [ACD57414.1]
GT26 (1): PXO_01403 (GumM) [ACD59976.1]
GT28 (1): PXO_04367 (probable fragment) [ACD57694.1]
GT30 (1): PXO_02622 [ACD60905.1]
GT32 (1): PXO_00529 (fragment) [ACD58678.1]
GT41 (1): PXO_04549 [ACD57861.1]
GT51 (3): PXO_02356 [ACD60648.1]; PXO_01595 (MrcB) [ACD59795.1]; PXO_01669 (MtgA) [ACD59727.1]
GT70 (1): PXO_01401 (GumK) [ACD59978.1]
GT83 (1): PXO_04470 [ACD57935.1]
GT94 (1): PXO_01399 (GumI) [ACD59980.1]
GT119 (2): PXO_04368 (FtsW) [ACD57693.1]; PXO_04258 (MrdB) [ACD57551.1]
GT121 (2): PXO_04059 [ACD57334.1]; PXO_02624 [ACD60907.1]
GTnc (2): PXO_04420 [ACD57641.1]; PXO_02687 [ACD60979.1]
PL1 (1): PXO_02650 (probable fragment) [ACD61016.1]
PL4 (1): PXO_02430 [ACD60718.1]
PL9 (1): PXO_00565 (fragment) [ACD58928.1]
CE4 (1): PXO_03787 [ACD57081.1]
CE4+GH153 (1): PXO_04327 [ACD57603.1]
CE8 (1): PXO_00373 [ACD58595.1]
CE9 (1): PXO_04324 [ACD57600.1]
CE11 (1): PXO_04361 (LpxC) [ACD57700.1]
CE12 (1): PXO_03283 (fragment) [ACD61530.1]
CE20 (1): PXO_03853 [ACD57021.1]
CBM48+GH13 (4): PXO_01859 (GlgX) [ACD60200.1]; PXO_03371 (GlgX) [ACD56783.1]; PXO_03375 [ACD56778.1]; PXO_03669 [ACD56858.1]
CBM50 (3): PXO_04054 [ACD57329.1]; PXO_04252 (LysM) [ACD57556.1]; PXO_00162 [ACD58305.1]

Name of this entry: Xanthomonas oryzae pv. oryzae PXO99A.